L-leucine biosynthesis in Saccharopolyspora phatthalungensis

Class: Amino-acid biosynthesis. Proteins placed by automatic annotation (unreviewed entries).

Sub-pathway: L-leucine from 3-methyl-2-oxobutanoate
Step 1 of 4: 2-isopropylmalate synthase (EC 2.3.3.13). Genes: leuA (BJ970_001606, A0A840PUV6)
  3-methyl-2-oxobutanoate + acetyl-CoA + H2O = (2S)-2-isopropylmalate + CoA + H(+) [RHEA:21524]
Step 2 of 4: 3-isopropylmalate dehydratase (EC 4.2.1.33). Genes: leuC (BJ970_002952, A0A840Q9T3), leuD (BJ970_002953, A0A840QA30)
  (2R,3S)-3-isopropylmalate = (2S)-2-isopropylmalate [RHEA:32287]
Step 3 of 4: 3-isopropylmalate dehydrogenase (EC 1.1.1.85). Genes: leuB (BJ970_002945, A0A840Q6T4)
  (2R,3S)-3-isopropylmalate + NAD(+) = 4-methyl-2-oxopentanoate + CO2 + NADH [RHEA:32271]
Step 4 of 4: branched-chain-amino-acid transaminase (EC 2.6.1.42). Genes: BJ970_003729 (A0A840QCM4)
  L-leucine + 2-oxoglutarate = 4-methyl-2-oxopentanoate + L-glutamate [RHEA:18321]
  L-isoleucine + 2-oxoglutarate = (S)-3-methyl-2-oxopentanoate + L-glutamate [RHEA:24801]
  L-valine + 2-oxoglutarate = 3-methyl-2-oxobutanoate + L-glutamate [RHEA:24813]
